Glycine biosynthesis in Gallibacterium genomosp. 3

Class: Amino-acid biosynthesis. Proteins placed by automatic annotation (unreviewed entries).

Sub-pathway: glycine from L-serine
Step 1 of 1: glycine hydroxymethyltransferase (EC 2.1.2.1). Genes: glyA (QV01_02340, A0A1A7PPB9)
  (6R)-5,10-methylene-5,6,7,8-tetrahydrofolate + glycine + H2O = (6S)-5,6,7,8-tetrahydrofolate + L-serine [RHEA:15481]
